Tyrosine metabolism in Verrucosispora sediminis CGMCC 4 3550
Subsystem of EMBL GEMs Verrucosispora sediminis CGMCC 4 3550, a genome-scale metabolic model of Verrucosispora sediminis CGMCC 4 3550. It holds 6 reactions and 3 genes.
The model file names no subsystems; reactions are grouped by the subsystem or pathway that their identifiers have in BiGG, VMH, KEGG or MetaCyc, so a group may be only a fragment of its pathway.

- 3-(4-Hydroxyphenyl)pyruvate + O2 → CO2 + Homogentisate in the cytosol. 4 Hydroxyphenylpyruvateoxygen oxidoreductase (EC 1.13.11.27), encoded by WP_093403673.1.
- O2 + Homogentisate → H+ + 4 Maleylacetoacetate in the cytosol. Homogentisateoxygen 1 2 oxidoreductase  decyclizing (EC 1.13.11.5), encoded by WP_093403280.1.
- 4 Maleylacetoacetate → 4 Fumarylacetoacetate in the cytosol. Maleylacetoacetate isomerase (EC 5.2.1.2), no gene assigned.
- H2O + 4 Fumarylacetoacetate → Acetoacetate + Fumarate + H+ in the cytosol. Fumarylacetoacetase (EC 3.7.1.2), encoded by WP_093403283.1.
- H2O + NAD+ + 2-Hydroxy-5-carboxymethylmuconate-Semialdehyde → 2 H+ + NADH + 5-Carboxymethyl-2-hydroxymuconate in the cytosol. 4 carboxy 2 hydroxymuconate 6 semialdehyde dehydrogenase (EC 1.2.1.60), no gene assigned.
- 5-Carboxymethyl-2-hydroxymuconate → 5-Carboxy-2-oxohept-3-enedioate in the cytosol. 5 carboxymethyl 2 hydroxymuconate delta isomerase (EC 5.3.3.10), no gene assigned.

Genes: WP_093403673.1, WP_093403283.1, WP_093403280.1